Protein modification > glycosylation > N-linked glycosylation > dolichol-phosphate-linked oligosaccharide precursor assembly > ALG13-ALG14 UDP-N-acetylglucosamine transferase heterodimer > membrane-anchor component ALG14
Spirodela polyrhiza, MapMan bin assignment (PLAZA 5.0)

Identifier: 18.1.1.4.2.2
Parent bin: Protein modification > glycosylation > N-linked glycosylation > dolichol-phosphate-linked oligosaccharide precursor assembly > ALG13-ALG14 UDP-N-acetylglucosamine transferase heterodimer

Genes assigned to this bin (1):
- Spipo5G0057600
